Phvul.010G013500 targets (part 3 of 3)
Phaseolus vulgaris, PlantRegMap

Method: promoter scan with the factor's binding motif, no further support

Genes with the motif in their promoter, continued:
Phvul.006G130900, Phvul.005G115400, Phvul.011G180700, Phvul.011G177500, Phvul.003G105900, Phvul.003G238500, Phvul.004G158100, Phvul.009G123000, Phvul.009G160000, Phvul.008G289300, Phvul.008G009800, Phvul.011G066700, Phvul.003G296100, Phvul.006G080600, Phvul.009G005200, Phvul.001G098800, Phvul.003G145600, Phvul.003G158700, Phvul.008G250300, Phvul.007G018900, Phvul.003G254000, Phvul.008G274400, Phvul.006G220000, Phvul.008G171700, Phvul.004G061500,
Phvul.002G251200, Phvul.008G013000, Phvul.003G227400, Phvul.003G001200, Phvul.002G030900, Phvul.005G063600, Phvul.004G157000, Phvul.006G004000, Phvul.005G128300, Phvul.007G047500, Phvul.010G144500, Phvul.011G175000, Phvul.003G098500, Phvul.011G000700, Phvul.002G281800, Phvul.003G220900, Phvul.008G237900, Phvul.002G263000, Phvul.007G071700, Phvul.007G245900, Phvul.003G152800, Phvul.008G094300, Phvul.007G215400, Phvul.009G052800, Phvul.001G193900,
Phvul.002G313900, Phvul.011G040000, Phvul.006G211000, Phvul.007G128700, Phvul.003G269900, Phvul.006G209400, Phvul.001G266700, Phvul.010G039900, Phvul.008G253400, Phvul.008G203300, Phvul.007G244500, Phvul.009G261700, Phvul.003G053000, Phvul.008G189400, Phvul.006G189700, Phvul.002G062500, Phvul.007G145300, Phvul.002G116700, Phvul.003G125100, Phvul.011G058500, Phvul.010G064400, Phvul.006G162400, Phvul.001G159000, Phvul.009G036900, Phvul.006G033500,
Phvul.009G104300, Phvul.008G008600, Phvul.007G164400, Phvul.006G200900, Phvul.009G111200, Phvul.001G115400, Phvul.008G047000, Phvul.007G032500, Phvul.009G116200, Phvul.008G152800, Phvul.002G294400, Phvul.002G307600, Phvul.004G080000, Phvul.003G243300, Phvul.004G143400, Phvul.006G019200, Phvul.005G059500, Phvul.005G176100, Phvul.008G220900, Phvul.008G185400, Phvul.007G254100, Phvul.001G085800, Phvul.009G211900, Phvul.011G008700, Phvul.003G114900,
Phvul.011G087000, Phvul.004G047400, Phvul.002G306000, Phvul.009G226900, Phvul.009G082700, Phvul.001G217200, Phvul.003G234200, Phvul.001G064700, Phvul.007G250600, Phvul.011G176900, Phvul.003G155300, Phvul.009G051500, Phvul.005G115900, Phvul.010G008300, Phvul.009G089100, Phvul.008G223200, Phvul.003G267700, Phvul.010G060200, Phvul.007G029500, Phvul.002G173900, Phvul.007G196200, Phvul.007G129000, Phvul.011G212600, Phvul.002G198900, Phvul.007G000400,
Phvul.006G196300, Phvul.005G156700, Phvul.005G088900, Phvul.004G062300, Phvul.006G069600, Phvul.001G145000, Phvul.L002700, Phvul.002G118300, Phvul.009G203400, Phvul.010G038900, Phvul.009G071700, Phvul.005G032200, Phvul.005G086200, Phvul.009G159200, Phvul.007G187400, Phvul.008G009900, Phvul.002G306800, Phvul.009G057000, Phvul.003G077800, Phvul.010G065600, Phvul.003G119000, Phvul.001G167700, Phvul.002G207800, Phvul.007G163600, Phvul.007G085200,
Phvul.003G135500, Phvul.010G160100, Phvul.001G074100, Phvul.008G129500, Phvul.006G152100, Phvul.007G199300, Phvul.011G113500, Phvul.003G142900, Phvul.006G106000, Phvul.003G227200, Phvul.011G015100, Phvul.008G291200, Phvul.007G281100, Phvul.004G085000, Phvul.003G275200, Phvul.006G167600, Phvul.010G048100, Phvul.003G223000, Phvul.007G060800, Phvul.006G066300, Phvul.006G121900, Phvul.001G258400, Phvul.003G265700, Phvul.007G093100, Phvul.002G161300,
Phvul.009G120000, Phvul.003G084500, Phvul.005G055200, Phvul.009G251100, Phvul.002G290700, Phvul.010G092600, Phvul.009G208300, Phvul.003G207400, Phvul.002G138600, Phvul.003G047400, Phvul.006G091400, Phvul.001G108600, Phvul.010G108200, Phvul.005G054200, Phvul.007G118200, Phvul.008G227200, Phvul.008G196600, Phvul.006G009300, Phvul.001G067800, Phvul.002G130000, Phvul.003G272600, Phvul.009G211500, Phvul.003G038900, Phvul.006G096300, Phvul.002G304800,
Phvul.003G164200, Phvul.005G019400, Phvul.011G064600, Phvul.001G238300, Phvul.007G148400, Phvul.002G183100, Phvul.004G124300, Phvul.006G040200, Phvul.008G139400, Phvul.008G256800, Phvul.004G147100, Phvul.001G216400, Phvul.011G165100, Phvul.007G075100, Phvul.007G035500, Phvul.009G116700, Phvul.009G187700, Phvul.007G196900, Phvul.009G262100, Phvul.011G162700, Phvul.010G134400, Phvul.010G128800, Phvul.003G113500, Phvul.003G007900, Phvul.009G154400,
Phvul.006G172800, Phvul.002G121800, Phvul.007G029000, Phvul.002G047500, Phvul.010G006000, Phvul.004G127700, Phvul.003G021400, Phvul.011G087600, Phvul.007G227000, Phvul.001G186200, Phvul.011G018500, Phvul.011G013700, Phvul.006G124500, Phvul.003G100500, Phvul.006G046900, Phvul.003G268000, Phvul.001G028300, Phvul.003G003200, Phvul.005G009900, Phvul.007G065600, Phvul.004G038300, Phvul.006G017600, Phvul.007G115200, Phvul.003G241800, Phvul.011G092000,
Phvul.011G094400, Phvul.005G046900, Phvul.006G136600, Phvul.007G259400, Phvul.003G068800, Phvul.003G116800, Phvul.004G028900, Phvul.005G106400, Phvul.006G012700, Phvul.005G157700, Phvul.009G101500, Phvul.004G154100, Phvul.011G013200, Phvul.001G260500, Phvul.007G050100, Phvul.008G233300, Phvul.002G092400, Phvul.002G004900, Phvul.009G052700, Phvul.007G267500, Phvul.002G256400, Phvul.001G240800, Phvul.007G279700, Phvul.008G062200, Phvul.006G099000,
Phvul.005G065400, Phvul.007G100400, Phvul.006G132000, Phvul.001G256100, Phvul.010G065800, Phvul.011G118700, Phvul.009G041900, Phvul.002G282100, Phvul.008G162000, Phvul.002G143600, Phvul.011G058400, Phvul.L006900, Phvul.007G005300, Phvul.002G255800, Phvul.003G219600, Phvul.006G193200, Phvul.011G047700, Phvul.007G144600, Phvul.002G326300, Phvul.009G107400, Phvul.008G252200, Phvul.007G022600, Phvul.001G202400, Phvul.009G196900, Phvul.003G105500,
Phvul.009G101800, Phvul.006G206800, Phvul.003G284200, Phvul.008G097800, Phvul.006G182300, Phvul.004G103900, Phvul.008G058300, Phvul.004G081000, Phvul.002G172900, Phvul.008G254600, Phvul.008G137200, Phvul.002G266400, Phvul.003G198400, Phvul.006G147900, Phvul.002G019000, Phvul.002G068500, Phvul.007G156200, Phvul.002G268900, Phvul.009G190100, Phvul.007G041500, Phvul.006G027700, Phvul.004G026200, Phvul.002G283200, Phvul.002G310900, Phvul.002G241500,
Phvul.005G077500, Phvul.002G152700, Phvul.008G139500, Phvul.009G090000, Phvul.008G286500, Phvul.003G268900, Phvul.005G058100, Phvul.003G050700, Phvul.007G146000, Phvul.006G117000, Phvul.011G187800, Phvul.011G018300, Phvul.011G017500, Phvul.005G059200, Phvul.003G150100, Phvul.006G042000, Phvul.003G290600, Phvul.004G048400, Phvul.007G137800, Phvul.007G198500, Phvul.010G001700, Phvul.005G054000, Phvul.011G137800, Phvul.009G260400, Phvul.004G099300,
Phvul.001G154400, Phvul.010G002900, Phvul.008G225600, Phvul.009G010100, Phvul.008G212400, Phvul.007G020900, Phvul.003G202100, Phvul.003G030100, Phvul.002G141900, Phvul.L006500, Phvul.011G180800, Phvul.002G197200, Phvul.002G289700, Phvul.010G033700, Phvul.006G001000, Phvul.008G240800, Phvul.003G138700, Phvul.006G114000, Phvul.002G136400, Phvul.002G054300, Phvul.004G048000, Phvul.003G041700, Phvul.003G254700, Phvul.002G097000, Phvul.002G026300,
Phvul.005G114100, Phvul.003G211900, Phvul.005G179200, Phvul.008G088200, Phvul.008G019700, Phvul.010G153200, Phvul.006G132400, Phvul.011G211500, Phvul.008G014400, Phvul.002G104200, Phvul.010G036800, Phvul.003G032500, Phvul.005G005700, Phvul.006G065400, Phvul.001G089200, Phvul.007G118800, Phvul.001G059400, Phvul.009G015200, Phvul.011G026000, Phvul.001G147300, Phvul.004G070600, Phvul.002G158000, Phvul.002G111700, Phvul.005G127800, Phvul.007G034900,
Phvul.003G193700, Phvul.001G108700, Phvul.010G082800, Phvul.008G189300, Phvul.002G186600, Phvul.009G019800, Phvul.007G151000, Phvul.003G051900, Phvul.002G072300, Phvul.001G205800, Phvul.006G090600, Phvul.005G081400, Phvul.009G193800, Phvul.006G203300, Phvul.004G165400, Phvul.006G023300, Phvul.004G147300, Phvul.007G241900, Phvul.002G277000, Phvul.003G017200, Phvul.009G202500, Phvul.007G068000, Phvul.007G116600, Phvul.003G219400, Phvul.007G167800,
Phvul.007G183500, Phvul.003G172400, Phvul.008G011300, Phvul.002G092000, Phvul.003G056100, Phvul.011G185800, Phvul.003G295400, Phvul.003G251100, Phvul.005G154100, Phvul.007G222500, Phvul.009G088000, Phvul.011G113400, Phvul.008G027100, Phvul.004G074100, Phvul.007G195100, Phvul.011G022900, Phvul.007G116300, Phvul.002G195300, Phvul.005G173300, Phvul.007G163500, Phvul.008G046500, Phvul.006G131500, Phvul.002G141800, Phvul.001G143900, Phvul.011G092200,
Phvul.001G075300, Phvul.011G072900, Phvul.008G002300, Phvul.010G055100, Phvul.002G153500, Phvul.011G106400, Phvul.008G251600, Phvul.002G011700, Phvul.003G270000, Phvul.007G083300, Phvul.009G234600, Phvul.006G120400, Phvul.003G036500, Phvul.004G049000, Phvul.011G000500, Phvul.009G033500, Phvul.008G133600, Phvul.002G123600, Phvul.008G254200, Phvul.007G171400, Phvul.006G032800, Phvul.003G274700, Phvul.007G156500, Phvul.007G088800, Phvul.001G066600,
Phvul.002G145300, Phvul.010G162700, Phvul.003G048800, Phvul.011G008000, Phvul.006G003700, Phvul.007G268800, Phvul.005G173000, Phvul.007G076700, Phvul.002G146900, Phvul.004G081700, Phvul.002G221000, Phvul.001G154000, Phvul.005G146400, Phvul.006G075900, Phvul.011G000800, Phvul.009G230500, Phvul.004G031500, Phvul.009G254300, Phvul.011G009400, Phvul.004G138000, Phvul.006G097100, Phvul.001G078500, Phvul.008G165400, Phvul.003G225000, Phvul.007G225600,
Phvul.009G154600, Phvul.001G186100, Phvul.004G018900, Phvul.007G121700, Phvul.002G026000, Phvul.007G162000, Phvul.002G191500, Phvul.002G076900, Phvul.011G003600, Phvul.007G275000, Phvul.006G100000, Phvul.001G177600, Phvul.007G142200, Phvul.008G120700, Phvul.007G269600, Phvul.007G180600, Phvul.008G005500, Phvul.002G087700, Phvul.011G119900, Phvul.009G074700, Phvul.005G056900, Phvul.008G207200, Phvul.001G240900, Phvul.010G097900, Phvul.008G180500,
Phvul.007G249500, Phvul.004G083400, Phvul.002G165000, Phvul.007G279600, Phvul.004G053000, Phvul.002G111900, Phvul.007G248500, Phvul.001G084000, Phvul.009G020000, Phvul.008G133500, Phvul.005G113500, Phvul.L008100, Phvul.004G165700, Phvul.006G154500, Phvul.011G155800, Phvul.005G097700, Phvul.009G055700, Phvul.005G093700, Phvul.006G221100, Phvul.011G096400, Phvul.003G009600, Phvul.008G265600, Phvul.009G152700, Phvul.004G148100, Phvul.009G119500,
Phvul.003G048000, Phvul.007G046700, Phvul.003G295600, Phvul.010G131900, Phvul.009G151200, Phvul.009G038000, Phvul.002G008700, Phvul.009G054100, Phvul.008G201100, Phvul.009G098000, Phvul.003G123600, Phvul.009G029700, Phvul.009G163600, Phvul.006G124300, Phvul.002G129500, Phvul.002G048000, Phvul.006G136000, Phvul.002G229000, Phvul.008G252600, Phvul.009G064200, Phvul.001G054500, Phvul.006G082900, Phvul.010G013800, Phvul.007G121500, Phvul.003G083400,
Phvul.008G191400, Phvul.002G245800, Phvul.007G192100, Phvul.009G139800, Phvul.004G157300, Phvul.001G090000, Phvul.001G268800, Phvul.003G055400, Phvul.002G306400, Phvul.009G021000, Phvul.002G321300, Phvul.008G118600, Phvul.008G283100, Phvul.008G103600, Phvul.011G141500, Phvul.005G144200, Phvul.010G062800, Phvul.009G215100, Phvul.009G146600, Phvul.007G160800, Phvul.008G206400, Phvul.001G268700, Phvul.005G137300, Phvul.006G205300, Phvul.008G134800,
Phvul.002G178400, Phvul.002G260600, Phvul.010G145500, Phvul.008G084800, Phvul.004G122800, Phvul.003G288800, Phvul.011G069900, Phvul.005G067700, Phvul.005G126200, Phvul.007G042600, Phvul.006G065700, Phvul.009G006700, Phvul.006G061600, Phvul.007G117800, Phvul.005G037600, Phvul.010G043300, Phvul.002G185600, Phvul.003G184800, Phvul.010G011900, Phvul.010G154600, Phvul.002G322100, Phvul.007G089500, Phvul.009G216000, Phvul.001G161400, Phvul.008G266100,
Phvul.003G100400, Phvul.001G252400, Phvul.002G169300, Phvul.007G259300, Phvul.002G101400, Phvul.010G063700, Phvul.011G206300, Phvul.002G192800, Phvul.002G107200, Phvul.009G150000, Phvul.005G060400, Phvul.001G130200, Phvul.001G219200, Phvul.003G171100, Phvul.003G246700, Phvul.003G188400, Phvul.008G269200, Phvul.009G113000, Phvul.004G099600, Phvul.006G221500, Phvul.008G216300, Phvul.011G144800, Phvul.002G174500, Phvul.007G131200, Phvul.008G037100,
Phvul.003G240500, Phvul.005G023200, Phvul.008G019200, Phvul.009G147800, Phvul.001G211300, Phvul.010G116500, Phvul.005G175000, Phvul.005G058400, Phvul.001G056600, Phvul.002G319200, Phvul.010G104400, Phvul.002G193900, Phvul.003G220000, Phvul.003G236300, Phvul.004G122700, Phvul.006G062500, Phvul.006G168400, Phvul.005G027900, Phvul.003G129600, Phvul.002G159200, Phvul.008G066400, Phvul.003G183900, Phvul.011G119200, Phvul.008G235000, Phvul.L000900,
Phvul.005G157300, Phvul.005G101500, Phvul.004G156400, Phvul.003G235600, Phvul.006G030100, Phvul.002G263100, Phvul.009G222200, Phvul.011G067400, Phvul.002G153300, Phvul.009G034400, Phvul.009G181200, Phvul.004G010600, Phvul.001G194500, Phvul.008G150300, Phvul.005G174100, Phvul.010G106100, Phvul.002G292600, Phvul.001G062700, Phvul.003G281200, Phvul.009G144300, Phvul.006G012800, Phvul.011G063100, Phvul.001G037200, Phvul.002G030700, Phvul.002G040500,
Phvul.010G163300, Phvul.011G012100, Phvul.009G183400, Phvul.007G266500, Phvul.007G134600, Phvul.005G106900, Phvul.008G054800, Phvul.006G181200, Phvul.003G289800, Phvul.002G289200, Phvul.004G091300, Phvul.011G065300, Phvul.001G050800, Phvul.002G056700, Phvul.002G155000, Phvul.004G028600, Phvul.002G247500, Phvul.001G107900, Phvul.011G137400, Phvul.007G066900, Phvul.008G082500, Phvul.011G108100, Phvul.010G041900, Phvul.010G006300, Phvul.006G027100,
Phvul.003G010600, Phvul.006G078700, Phvul.007G026100, Phvul.008G058000, Phvul.004G000900, Phvul.007G199600, Phvul.007G141200, Phvul.009G106200, Phvul.005G038100, Phvul.003G211300, Phvul.001G055500, Phvul.010G046000, Phvul.004G129600, Phvul.006G102400, Phvul.002G197400, Phvul.003G137800, Phvul.002G001200, Phvul.006G049100, Phvul.011G152500, Phvul.009G111300, Phvul.002G309300, Phvul.005G132600, Phvul.001G231300, Phvul.010G129200, Phvul.010G152900,
Phvul.002G125200, Phvul.002G162700, Phvul.008G214300, Phvul.008G084500, Phvul.002G297800, Phvul.001G162300, Phvul.004G065900, Phvul.002G273800, Phvul.010G110700, Phvul.011G088800, Phvul.005G057600, Phvul.007G042500, Phvul.001G076900, Phvul.011G139700, Phvul.005G078200, Phvul.011G090700, Phvul.002G006000, Phvul.002G224500, Phvul.005G123600, Phvul.005G010100, Phvul.002G268700, Phvul.011G128900, Phvul.001G167100, Phvul.007G114200, Phvul.011G199500,
Phvul.003G196000, Phvul.006G153400, Phvul.006G166100, Phvul.003G115500, Phvul.002G065200, Phvul.007G139700, Phvul.003G059000, Phvul.008G056500, Phvul.006G068700, Phvul.001G029200, Phvul.001G159500, Phvul.005G071200, Phvul.005G027700, Phvul.002G009400, Phvul.011G160400, Phvul.002G274800, Phvul.001G067600, Phvul.003G284100, Phvul.001G154800, Phvul.001G171600, Phvul.001G025900, Phvul.003G212500, Phvul.002G269600, Phvul.008G165500, Phvul.001G079300,
Phvul.011G212300, Phvul.008G129100, Phvul.002G038300, Phvul.006G190600, Phvul.009G178600, Phvul.011G165200, Phvul.009G214800, Phvul.007G140300, Phvul.007G141800, Phvul.006G120800, Phvul.009G099400, Phvul.002G308800, Phvul.008G118000, Phvul.008G046100, Phvul.007G258000, Phvul.001G260200, Phvul.006G180000, Phvul.007G131700, Phvul.004G027700, Phvul.007G262900, Phvul.004G099400, Phvul.011G004400, Phvul.001G060600, Phvul.009G162500, Phvul.002G054100,
Phvul.003G006600, Phvul.011G015300, Phvul.001G223200, Phvul.010G148200, Phvul.005G132900, Phvul.011G089100, Phvul.009G103900, Phvul.010G128100, Phvul.007G137000, Phvul.007G084600, Phvul.009G218400, Phvul.003G091500, Phvul.003G058700, Phvul.006G072600, Phvul.011G197300, Phvul.010G086000, Phvul.008G287800, Phvul.010G149500, Phvul.011G200200, Phvul.011G045800, Phvul.011G080600, Phvul.007G156100, Phvul.005G020900, Phvul.002G126200, Phvul.001G239400,
Phvul.007G134700, Phvul.003G173100, Phvul.007G177500, Phvul.010G158700, Phvul.008G018500, Phvul.008G001200, Phvul.003G042300, Phvul.002G242200, Phvul.006G032300, Phvul.010G114500, Phvul.009G179000, Phvul.008G147400, Phvul.006G185100, Phvul.011G212800, Phvul.007G168500, Phvul.001G083400, Phvul.004G054000, Phvul.005G168100, Phvul.002G330100, Phvul.009G196200, Phvul.005G102600, Phvul.004G140800, Phvul.008G127000, Phvul.006G106500, Phvul.002G045900,
Phvul.011G199400, Phvul.009G242400, Phvul.008G046700, Phvul.001G055100, Phvul.007G080100, Phvul.005G145100, Phvul.010G147500, Phvul.006G180400, Phvul.002G314400, Phvul.008G275100, Phvul.008G112700, Phvul.001G144100, Phvul.007G235100, Phvul.002G312500, Phvul.011G086700, Phvul.007G079100, Phvul.011G034300, Phvul.008G245700, Phvul.006G086800, Phvul.001G095900, Phvul.001G013100, Phvul.004G113700, Phvul.001G107000, Phvul.009G024400, Phvul.006G207600,
Phvul.003G174700, Phvul.007G146900, Phvul.003G179900, Phvul.006G018300, Phvul.009G101200, Phvul.008G042500, Phvul.002G223900, Phvul.009G224000, Phvul.011G089800, Phvul.007G247600, Phvul.001G018400, Phvul.004G039800, Phvul.010G020900, Phvul.007G009500, Phvul.004G073500, Phvul.003G028600, Phvul.011G172100, Phvul.001G114700, Phvul.001G087700, Phvul.003G134200, Phvul.011G001600, Phvul.011G055500, Phvul.003G031000, Phvul.007G074100, Phvul.009G118700,
Phvul.003G283600, Phvul.009G219300, Phvul.011G180900, Phvul.006G144500, Phvul.005G067100, Phvul.007G062900, Phvul.002G146600, Phvul.009G158400, Phvul.004G101000, Phvul.007G253900, Phvul.008G054700, Phvul.006G143200, Phvul.007G011200, Phvul.002G201700, Phvul.009G058000, Phvul.006G062900, Phvul.009G085700, Phvul.004G163800, Phvul.008G007800, Phvul.011G212000, Phvul.009G126500, Phvul.007G278200, Phvul.009G179500, Phvul.006G145000, Phvul.001G064000,
Phvul.009G199400, Phvul.011G129800, Phvul.001G190200, Phvul.002G136600, Phvul.001G196700, Phvul.009G064900, Phvul.007G040600, Phvul.008G083800, Phvul.010G088500, Phvul.004G177400, Phvul.009G254500, Phvul.009G180000, Phvul.002G007200, Phvul.002G046000, Phvul.010G057000, Phvul.008G001300, Phvul.002G021400, Phvul.009G077900, Phvul.003G279100, Phvul.L010300, Phvul.006G052100, Phvul.009G015000, Phvul.009G189700, Phvul.004G108900, Phvul.002G193000,
Phvul.002G307100, Phvul.007G095900, Phvul.008G114200, Phvul.007G119300, Phvul.009G053400, Phvul.005G027800, Phvul.002G001300, Phvul.003G146600, Phvul.009G018700, Phvul.001G156400, Phvul.004G045900, Phvul.003G200600, Phvul.007G218400, Phvul.005G008500, Phvul.003G241500, Phvul.004G130900, Phvul.001G257900, Phvul.001G225600, Phvul.003G063000, Phvul.007G004200, Phvul.008G112800, Phvul.003G256000, Phvul.001G206200, Phvul.002G321500, Phvul.008G053900,
Phvul.005G036700, Phvul.007G227400, Phvul.006G107000, Phvul.004G041900, Phvul.005G015800, Phvul.007G040900, Phvul.002G104900, Phvul.002G139100, Phvul.011G156100, Phvul.003G064200, Phvul.004G080400, Phvul.008G171000, Phvul.009G093200, Phvul.001G070500, Phvul.008G203100, Phvul.009G235800, Phvul.008G263600, Phvul.001G095400, Phvul.007G015500, Phvul.003G177100, Phvul.007G184500, Phvul.007G106300, Phvul.011G049300, Phvul.007G235600, Phvul.008G193900,
Phvul.008G030800, Phvul.008G086200, Phvul.007G261700, Phvul.009G130400, Phvul.006G144600, Phvul.001G245500, Phvul.003G268400, Phvul.006G174800, Phvul.005G090000, Phvul.007G067200, Phvul.007G190000, Phvul.003G232100, Phvul.008G135900, Phvul.010G098300, Phvul.002G162500, Phvul.004G112700, Phvul.007G017900, Phvul.003G024900, Phvul.005G026200, Phvul.011G084600, Phvul.001G172100, Phvul.008G149400, Phvul.007G076300, Phvul.008G180800, Phvul.008G108600,
Phvul.002G325500, Phvul.006G072500, Phvul.003G126200, Phvul.007G272000, Phvul.006G182000, Phvul.006G063100, Phvul.009G078500, Phvul.002G109800, Phvul.011G129700, Phvul.009G235300, Phvul.002G222400, Phvul.002G108400, Phvul.010G143400, Phvul.001G215500, Phvul.002G170000, Phvul.003G207500, Phvul.008G004900, Phvul.005G089600, Phvul.007G149700, Phvul.005G058200, Phvul.005G103600, Phvul.004G138300, Phvul.006G131400, Phvul.001G040300, Phvul.011G150200,
Phvul.002G273700, Phvul.009G004200, Phvul.002G052100, Phvul.006G070600, Phvul.001G108400, Phvul.002G262400, Phvul.001G119400, Phvul.003G019100, Phvul.002G227600, Phvul.004G083600, Phvul.011G216200, Phvul.003G138200, Phvul.002G169600, Phvul.005G184800, Phvul.003G170900, Phvul.008G089900, Phvul.003G214300, Phvul.003G286700, Phvul.008G003100, Phvul.009G062700, Phvul.003G145000, Phvul.008G259700, Phvul.005G057500, Phvul.004G133700, Phvul.008G246100,
Phvul.004G176500, Phvul.009G085100, Phvul.010G137900, Phvul.001G022100, Phvul.008G157800, Phvul.008G056700, Phvul.004G109400, Phvul.009G168700, Phvul.005G174800, Phvul.004G062900, Phvul.008G220500, Phvul.009G154100, Phvul.002G309400, Phvul.003G230600, Phvul.011G157700, Phvul.004G048300, Phvul.001G163300, Phvul.011G152100, Phvul.001G102100, Phvul.006G115400, Phvul.001G252200, Phvul.006G092500, Phvul.009G086700, Phvul.001G034500, Phvul.006G074100,
Phvul.004G078400, Phvul.002G178900, Phvul.011G136300, Phvul.007G007400, Phvul.008G261300, Phvul.006G035300, Phvul.006G011000, Phvul.002G106000, Phvul.011G159500, Phvul.003G127800, Phvul.006G067400, Phvul.007G088900, Phvul.010G130700, Phvul.008G070300, Phvul.002G018600, Phvul.008G261100, Phvul.008G214700, Phvul.009G203900, Phvul.010G040300, Phvul.009G045000, Phvul.005G064100, Phvul.002G131900, Phvul.003G124400, Phvul.003G258700, Phvul.007G045900,
Phvul.008G171800, Phvul.001G028000, Phvul.001G026000, Phvul.005G124600, Phvul.002G331800, Phvul.005G120100, Phvul.003G020300, Phvul.007G092600, Phvul.003G175500, Phvul.001G253700, Phvul.003G062400, Phvul.007G176700, Phvul.011G023600, Phvul.007G199700, Phvul.009G157200, Phvul.010G053700, Phvul.005G040200, Phvul.008G183100, Phvul.007G034000, Phvul.010G058300, Phvul.008G278700, Phvul.008G244300, Phvul.001G257600, Phvul.003G199400, Phvul.003G050000,
Phvul.004G117200, Phvul.004G099100, Phvul.008G230700, Phvul.008G019600, Phvul.007G123600, Phvul.006G035500, Phvul.001G158100, Phvul.010G056600, Phvul.007G263700, Phvul.009G017300, Phvul.009G144600, Phvul.006G112900, Phvul.007G044800, Phvul.003G227000, Phvul.006G149900, Phvul.005G062800, Phvul.005G101300, Phvul.001G013000, Phvul.006G086100, Phvul.008G041400, Phvul.005G064600, Phvul.009G084200, Phvul.004G170700, Phvul.001G231200, Phvul.009G048600,
Phvul.001G144400, Phvul.001G021100, Phvul.003G143700, Phvul.011G030300, Phvul.001G143100, Phvul.005G170100, Phvul.006G046800, Phvul.006G169700, Phvul.002G027600, Phvul.009G193700, Phvul.004G158000, Phvul.002G077400, Phvul.006G141300, Phvul.011G187600, Phvul.003G047500, Phvul.008G277700, Phvul.001G230500, Phvul.007G018800, Phvul.006G104300, Phvul.004G166400, Phvul.004G131000, Phvul.007G000700, Phvul.009G045500, Phvul.004G085500, Phvul.005G112300,
Phvul.003G105000, Phvul.007G215100, Phvul.008G014300, Phvul.006G000700, Phvul.005G156600, Phvul.008G081500, Phvul.008G109200, Phvul.001G086800, Phvul.004G104300, Phvul.009G061500, Phvul.001G254100, Phvul.008G163500, Phvul.003G159700, Phvul.002G272600, Phvul.005G092900, Phvul.003G081600, Phvul.009G111100, Phvul.006G036300, Phvul.008G268000, Phvul.008G237000, Phvul.002G091600, Phvul.006G128600, Phvul.008G132600, Phvul.002G326200, Phvul.011G000300,
Phvul.003G094700, Phvul.007G106100, Phvul.004G109900, Phvul.003G062600, Phvul.001G039100, Phvul.008G122700, Phvul.001G218500, Phvul.005G076500, Phvul.008G055000, Phvul.005G074100, Phvul.002G112200, Phvul.004G173500, Phvul.004G031700, Phvul.003G138100, Phvul.009G218200, Phvul.008G156900, Phvul.009G129800, Phvul.003G090700, Phvul.009G071900, Phvul.007G065700, Phvul.009G101400, Phvul.001G220000, Phvul.002G037400, Phvul.004G115400, Phvul.008G232900,
Phvul.002G314800, Phvul.004G041100, Phvul.003G111900, Phvul.002G201100, Phvul.006G023600, Phvul.011G071200, Phvul.003G291500, Phvul.006G080000, Phvul.008G053400, Phvul.007G205400, Phvul.003G275700, Phvul.005G067500, Phvul.003G027900, Phvul.007G133300, Phvul.003G219700, Phvul.010G150600, Phvul.009G076100, Phvul.007G120600, Phvul.008G029800, Phvul.008G213100, Phvul.009G087900, Phvul.008G252300, Phvul.010G140700, Phvul.L008600, Phvul.007G222600,
Phvul.007G019800, Phvul.009G147600, Phvul.001G038400, Phvul.001G001500, Phvul.011G107300, Phvul.011G069200, Phvul.003G067300, Phvul.002G324700, Phvul.007G105100, Phvul.006G042900, Phvul.009G080200, Phvul.001G167400, Phvul.011G100900, Phvul.008G014700, Phvul.009G067700, Phvul.006G128000, Phvul.006G159700, Phvul.011G120400, Phvul.001G127000, Phvul.007G204600, Phvul.007G062400, Phvul.006G171700, Phvul.008G044800, Phvul.011G101000, Phvul.008G210600,
Phvul.007G069000, Phvul.009G189600, Phvul.005G001300, Phvul.007G067400, Phvul.011G153400, Phvul.001G188600, Phvul.010G142900, Phvul.001G038800, Phvul.009G075900, Phvul.008G206100, Phvul.003G016200, Phvul.003G186100, Phvul.007G059300, Phvul.002G290900, Phvul.009G228400, Phvul.004G047700, Phvul.003G111200, Phvul.002G090500, Phvul.002G224000, Phvul.008G069900, Phvul.009G127500, Phvul.008G161000, Phvul.007G102900, Phvul.009G212300, Phvul.005G141200,
Phvul.006G027200, Phvul.008G188200, Phvul.002G161400, Phvul.007G216100, Phvul.009G005700, Phvul.008G217600, Phvul.005G009500, Phvul.005G121100, Phvul.003G178000, Phvul.001G264900, Phvul.001G159800, Phvul.007G135600, Phvul.002G264800, Phvul.006G218000, Phvul.005G064900, Phvul.005G166900, Phvul.003G172900, Phvul.001G218700, Phvul.009G080600, Phvul.011G047800, Phvul.006G177800, Phvul.008G053700, Phvul.010G049400, Phvul.001G108900, Phvul.004G057500,
Phvul.002G254200, Phvul.007G132600, Phvul.010G122000, Phvul.007G231200, Phvul.007G044500, Phvul.009G230700, Phvul.002G235700, Phvul.002G329000, Phvul.004G033900, Phvul.004G131500, Phvul.002G016700, Phvul.002G226100, Phvul.008G132300, Phvul.004G055500, Phvul.003G291000, Phvul.010G027200, Phvul.007G252400, Phvul.002G243100, Phvul.009G150500, Phvul.003G008000, Phvul.005G057000, Phvul.011G074100, Phvul.010G012000, Phvul.010G079100, Phvul.005G090100,
Phvul.002G009100, Phvul.008G021900, Phvul.001G172300, Phvul.007G109200, Phvul.007G168400, Phvul.L002300, Phvul.003G075500, Phvul.002G218300, Phvul.010G055500, Phvul.004G009900, Phvul.001G225800, Phvul.009G084500, Phvul.005G081000, Phvul.003G160500, Phvul.010G038300, Phvul.001G193100, Phvul.007G047400, Phvul.002G314900, Phvul.008G249600, Phvul.001G135400, Phvul.007G185600, Phvul.004G135500, Phvul.002G044600, Phvul.008G167300, Phvul.004G142900,
Phvul.010G117900, Phvul.011G095600, Phvul.007G053900, Phvul.001G150500, Phvul.008G198600, Phvul.002G247800, Phvul.007G194800, Phvul.006G134800, Phvul.002G088400, Phvul.010G051000, Phvul.008G201700, Phvul.010G152600, Phvul.006G108800, Phvul.009G178700, Phvul.007G129200, Phvul.006G216500, Phvul.001G097800, Phvul.010G152000, Phvul.011G050100, Phvul.005G133100, Phvul.008G169100, Phvul.007G233300, Phvul.005G004400, Phvul.003G296600, Phvul.004G125900,
Phvul.009G177200, Phvul.008G070800, Phvul.009G163200, Phvul.008G020500, Phvul.007G160500, Phvul.010G046700, Phvul.011G192200, Phvul.007G262500, Phvul.001G158600, Phvul.002G078900, Phvul.002G081400, Phvul.009G192700, Phvul.002G077200, Phvul.001G200700, Phvul.002G073800, Phvul.007G101000, Phvul.004G042100, Phvul.001G037000, Phvul.005G170600, Phvul.008G280300, Phvul.004G130800, Phvul.009G164600, Phvul.008G084400, Phvul.007G023300, Phvul.007G205900,
Phvul.006G115500, Phvul.002G003100, Phvul.002G328700, Phvul.007G056400, Phvul.002G148500
